FAD biosynthesis in Pelotomaculum schinkii

Class: Cofactor biosynthesis. Proteins placed by automatic annotation (unreviewed entries).

Sub-pathway: FAD from FMN
Step 1 of 1: FAD synthase (EC 2.7.7.2); riboflavin kinase (EC 2.7.1.26). Genes: ribF (Psch_00282, A0A4Y7RDD9)
  FMN + ATP + H(+) = FAD + diphosphate [RHEA:17237]
  riboflavin + ATP = FMN + ADP + H(+) [RHEA:14357]
